Thiamine diphosphate biosynthesis in Thermococcus nautili

Class: Cofactor biosynthesis. Proteins placed by automatic annotation (unreviewed entries).

Sub-pathway: thiamine diphosphate from thiamine phosphate
Step 1 of 1: thiamine-phosphate kinase (EC 2.7.4.16). Genes: thiL (BD01_0287, W8PIG2)
  thiamine phosphate + ATP = thiamine diphosphate + ADP [RHEA:15913]

Not placed at a step:
Member: tRNA uracil 4-sulfurtransferase (EC 2.8.1.4). Genes: thiI (BD01_1049, W8P1M5)
  [ThiI sulfur-carrier protein]-S-sulfanyl-L-cysteine + a uridine in tRNA + 2 reduced [2Fe-2S]-[ferredoxin] + ATP + H(+) = [ThiI sulfur-carrier protein]-L-cysteine + a 4-thiouridine in tRNA + 2 oxidized [2Fe-2S]-[ferredoxin] + AMP + diphosphate [RHEA:24176]
  [ThiS sulfur-carrier protein]-C-terminal Gly-Gly-AMP + S-sulfanyl-L-cysteinyl-[cysteine desulfurase] + AH2 = [ThiS sulfur-carrier protein]-C-terminal-Gly-aminoethanethioate + L-cysteinyl-[cysteine desulfurase] + A + AMP + 2 H(+) [RHEA:43340]
Member: phosphomethylpyrimidine synthase (EC 4.1.99.17). Genes: thiC (BD01_0512, W8NSP1)
  5-amino-1-(5-phospho-beta-D-ribosyl)imidazole + S-adenosyl-L-methionine = 4-amino-2-methyl-5-(phosphooxymethyl)pyrimidine + CO + 5'-deoxyadenosine + formate + L-methionine + 3 H(+) [RHEA:24840]
Member: sulfide-dependent adenosine diphosphate thiazole synthase (EC 2.4.2.59). Genes: thi4 (BD01_0513, W8NSC3)
  hydrogen sulfide + glycine + NAD(+) = ADP-5-ethyl-4-methylthiazole-2-carboxylate + nicotinamide + 3 H2O + H(+) [RHEA:55704]
